One subsystem of phaeogem Pleurocladia lacustris, a genome-scale metabolic model of Pleurocladia lacustris: 4 reactions and 19 genes.

- L-selenocystathionine + H2O → seleno-L-homocysteine + pyruvate + ammonium in the cytosol. Selenocystathionine L-homocysteine-lyase (deaminating), encoded by (P_lacustris_contig134_2388_1) or (P_lacustris_contig828_14823_1) or (P_lacustris_contig1498_3349_1) or (P_lacustris_contig162_4009_1) or (P_lacustris_contig404_10070_1) or (P_lacustris_contig280_8220_1).
- seleno-L-homocysteine + 5-methyltetrahydropteroyl tri-L-glutamate → L-selenomethionine + tetrahydropteroyl tri-L-glutamate in the cytosol. RXN-12730, encoded by (P_lacustris_contig246_7399_1) or (P_lacustris_contig246_7401_1) or (P_lacustris_contig246_7400_1) or (P_lacustris_contig246_7400_1 and P_lacustris_contig246_7401_1 and P_lacustris_contig246_7399_1) or (P_lacustris_contig246_7400_1 and P_lacustris_contig246_7399_1).
- L-serine + acetyl-CoA → O-acetyl-L-serine + CoA in the cytosol. serine O-acetyltransferase, encoded by (P_lacustris_contig102_277_1) or (P_lacustris_contig32_8837_1) or (P_lacustris_contig1166_1274_1) or (P_lacustris_contig896_15422_1) or (P_lacustris_contig32_8836_1).
- O-acetyl-L-serine + hydrogen selenide → L-selenocysteine + acetate + H+ in the cytosol. O3-Acetyl-L-serine acetate-lyase (adding hydrogen sulfide), encoded by (P_lacustris_contig1713_4499_1) or (P_lacustris_contig1242_1766_1) or (P_lacustris_contig886_15335_1) or (P_lacustris_contig82_14753_1) or (P_lacustris_contig1475_3240_1).

Genes: P_lacustris_contig1713_4499_1, P_lacustris_contig1242_1766_1, P_lacustris_contig886_15335_1, P_lacustris_contig82_14753_1, P_lacustris_contig1475_3240_1, P_lacustris_contig134_2388_1, P_lacustris_contig828_14823_1, P_lacustris_contig1498_3349_1, P_lacustris_contig162_4009_1, P_lacustris_contig404_10070_1, P_lacustris_contig280_8220_1, P_lacustris_contig246_7399_1, P_lacustris_contig246_7401_1, P_lacustris_contig246_7400_1, P_lacustris_contig102_277_1, P_lacustris_contig32_8837_1, P_lacustris_contig1166_1274_1, P_lacustris_contig896_15422_1, P_lacustris_contig32_8836_1

Subsystem: seleno-amino acid biosynthesis (plants)